Lipid A biosynthesis in Candidatus Reidiella endopervernicosa

Genome GCF_013343005.1 (Gammaproteobacteria); 9 of 9 orthologous groups present.

- LpxA, Acyl-[acyl carrier protein]--UDP-N-acetylglucosamine O-acyltransferase (COG1043; EC 2.3.1.129): HUE57_RS12920 (WP_078482952.1, 256 aa)
  a (3R)-hydroxyacyl-[ACP] + UDP-N-acetyl-alpha-D-glucosamine = a UDP-3-O-[(3R)-3-hydroxyacyl]-N-acetyl-alpha-D-glucosamine + holo-[ACP]
- LpxC, UDP-3-O-acyl-N-acetylglucosamine deacetylase (COG0774; EC 3.5.1.108): HUE57_RS07840 (WP_078482465.1, 303 aa)
  a UDP-3-O-[(3R)-3-hydroxyacyl]-N-acetyl-alpha-D-glucosamine + H2O = a UDP-3-O-[(3R)-3-hydroxyacyl]-alpha-D-glucosamine + acetate
- LpxD, UDP-3-O-[3-hydroxymyristoyl] glucosamine N-acyltransferase (COG1044; EC 2.3.1.191): HUE57_RS12930 (WP_078482950.1, 335 aa)
  a UDP-3-O-[(3R)-3-hydroxyacyl]-alpha-D-glucosamine + a (3R)-hydroxyacyl-[ACP] = a UDP-2-N,3-O-bis[(3R)-3-hydroxyacyl]-alpha-D-glucosamine + holo-[ACP] + H(+)
- LpxB, Lipid A disaccharide synthetase (COG0763; EC 2.4.1.182): HUE57_RS12915 (WP_078482953.1, 381 aa)
  a lipid X + a UDP-2-N,3-O-bis[(3R)-3-hydroxyacyl]-alpha-D-glucosamine = a lipid A disaccharide + UDP + H(+)
- LpxK, Tetraacyldisaccharide-1-P 4'-kinase (Lipid A 4'-kinase) (COG1663; EC 2.7.1.130): HUE57_RS12370 (WP_135621928.1, 327 aa)
  a lipid A disaccharide + ATP = a lipid IVA + ADP + H(+)
- KdsA, 3-deoxy-D-manno-octulosonic acid (KDO) 8-phosphate synthase (COG2877; EC 2.5.1.55): HUE57_RS12885 (WP_078482958.1, 277 aa)
  D-arabinose 5-phosphate + phosphoenolpyruvate + H2O = 3-deoxy-alpha-D-manno-2-octulosonate-8-phosphate + phosphate
- KdsB, CMP-2-keto-3-deoxyoctulosonic acid synthetase (COG1212; EC 2.7.7.38): HUE57_RS12360 (WP_078482345.1, 253 aa)
  3-deoxy-alpha-D-manno-oct-2-ulosonate + CTP = CMP-3-deoxy-beta-D-manno-octulosonate + diphosphate
- KdtA, 3-deoxy-D-manno-octulosonic-acid transferase (COG1519; EC 2.4.99.12;EC 2.4.99.13): HUE57_RS17560 (WP_078485004.1, 427 aa)
  a lipid IVA + CMP-3-deoxy-beta-D-manno-octulosonate = an alpha-Kdo-(2->6)-lipid IVA + CMP + H(+); an alpha-Kdo-(2->6)-lipid IVA + CMP-3-deoxy-beta-D-manno-octulosonate = an alpha-Kdo-(2->4)-alpha-Kdo-(2->6)-lipid IVA + CMP + H(+)
- LpxP, Palmitoleoyl-ACP: Kdo2-lipid-IV acyltransferase (COG1560; EC 2.3.1.242): HUE57_RS17545 (WP_078485001.1, 306 aa), HUE57_RS19500 (WP_174672652.1, 88 aa), HUE57_RS19505 (WP_174672653.1, 114 aa)
  (9Z)-hexadecenoyl-[ACP] + alpha-Kdo-(2->4)-alpha-Kdo-(2->6)-lipid IVA (E. coli) = (9Z)-hexadecenoyl-(Kdo)2-lipid IVA (E. coli) + holo-[ACP]
